Pyrimidine biosynthesis in Halorubrum lacusprofundi ATCC 49239

Genome GCF_000022205.1 (Euryarchaeota); 9 of 10 orthologous groups present.

- PyrB, Asparta (COG0540; Hte carbamoyltransferase, catalytic subunit): HLAC_RS06365 (WP_015910019.1, 313 aa)
- AllB, Dihydroorotase (COG0044; EC 3.5.2.3): HLAC_RS05435 (WP_015909841.1, 463 aa), HLAC_RS10325 (WP_015910780.1, 440 aa), HLAC_RS15940 (WP_012660012.1, 470 aa)
- PyrD, Dihydroorotate dehydrogenase (COG0167; EC 1.3.5.2): HLAC_RS00085 (WP_049933615.1, 351 aa)
- PyrE, Orotate phosphoribosyltransferase (COG0461; EC 2.4.2.10): HLAC_RS02895 (WP_172404552.1, 182 aa)
- PyrF, Orotidine-5'-phosphate decarboxylase (COG0284; EC 4.1.1.23): HLAC_RS07875 (WP_015910312.1, 276 aa)
- Adk, Adenylate kinase (COG0563; EC 2.7.4.3): HLAC_RS09505 (WP_015910615.1, 207 aa)
- PyrH, Uridylate kinase (COG0528; EC 2.7.4.22): HLAC_RS11860 (WP_015911081.1, 241 aa)
- Ndk, Nucleoside diphosphate kinase (COG0105; EC 2.7.4.6): HLAC_RS09170 (WP_015910553.1, 159 aa)
- PyrG, CTP synthase (UTP-ammonia lyase) (COG0504; EC 6.3.4.2): HLAC_RS12880 (WP_015911278.1, 551 aa)
Not found in this genome: PyrC (COG0418)
